Entner-Doudoroff pathway in Pacificimonas flava

Class: Carbohydrate metabolism. Proteins placed by automatic annotation (unreviewed entries).

Member: phosphogluconate dehydratase (EC 4.2.1.12). Genes: edd (B5C34_09905, A0A219B6C5)
  6-phospho-D-gluconate = 2-dehydro-3-deoxy-6-phospho-D-gluconate + H2O [RHEA:17277]
